One subsystem of phaeogem Chordaria linearis, a genome-scale metabolic model of Chordaria linearis: 3 reactions and 21 genes.

1. NADP+:ferredoxin oxidoreductase
   NADP+ + H+ + 2 a reduced ferredoxin [iron-sulfur] cluster <=> 2 an oxidized ferredoxin [iron-sulfur] cluster + NADPH  (extracellular)
   Genes: (C_linearis_contig25_6368_1) or (C_linearis_contig76_15206_1) or (C_linearis_contig3_7691_1) or (C_linearis_contig106_991_1 and C_linearis_contig106_985_1) or (C_linearis_contig24_6221_1) or (C_linearis_contig106_991_1)

2. Q-cycle
   a plastoquinol [cytosol] + 2 an oxidized plastocyanin [cytosol] + 2 H+ [extracellular] => 2 a reduced plastocyanin [cytosol] + 4 H+ [cytosol] + a plastoquinone [cytosol]
   Genes: (C_linearis_contig58_12764_1) or (C_linearis_contig142_2992_1)

3. cytochrome-c oxidase
   4 a reduced plastocyanin [cytosol] + dioxygen [extracellular] + 8 H+ [extracellular] => 2 H2O [extracellular] + 4 H+ [cytosol] + 4 an oxidized plastocyanin [cytosol]
   Genes: (C_linearis_contig46_11033_1) or (C_linearis_contig63_13640_1) or (C_linearis_contig181_4388_1) or (C_linearis_contig150_3426_1) or (C_linearis_contig175_4121_1 and C_linearis_contig175_4114_1) or (C_linearis_contig181_4389_1) or (C_linearis_contig175_4119_1) or (C_linearis_contig175_4119_1 and C_linearis_contig175_4121_1 and C_linearis_contig175_4114_1) or (C_linearis_contig48_11190_1) or (C_linearis_contig65_13795_1) or (C_linearis_contig203_5269_1) or (C_linearis_contig175_4120_1) or (C_linearis_contig181_4388_1 and C_linearis_contig203_5272_1)

Subsystem: NADPH to cytochrome c oxidase via plastocyanin